A KEGG organism pathway
Organism: Cimex lectularius (bed bug) (Eukaryotes > Animals > Insects > other Insecta)
Projected from a reference pathway through KEGG orthologs, so not all of it need apply to this organism.

## Reaction sequence 1 (genes listed for only part of it)
(1) D-Galactose <=> alpha-D-Galactose (R10619, EC 5.1.3.3). Catalysed by aldose 1-epimerase: 106666545, 106664934.
(2) alpha-D-Galactose => alpha-D-Galactose 1-phosphate. Reaction R01092. No gene is listed for this step.
(3) alpha-D-Galactose 1-phosphate + UDP-glucose <=> UDP-alpha-D-galactose + D-Glucose 1-phosphate. UDP-glucose + alpha-D-Galactose 1-phosphate <=> D-Glucose 1-phosphate + UDP-alpha-D-galactose (R00955, EC 2.7.7.12). Catalysed by UDPglucose--hexose-1-phosphate uridylyltransferase: Galt (106664981).
(4) UDP-alpha-D-galactose <=> UDP-glucose. UDP-glucose <=> UDP-alpha-D-galactose (R00291, EC 5.1.3.2). Catalysed by UDP-glucose 4-epimerase: 106672728, 106662060.

## Further reactions
  D-Tagatose 6-phosphate <=> D-Tagatose 1,6-bisphosphate. D-Tagatose 6-phosphate + ATP <=> D-Tagatose 1,6-bisphosphate + ADP (R03236, EC 2.7.1.11). Catalysed by 6-phosphofructokinase 1: Pfk (106665081).
  D-Tagatose 6-phosphate <=> D-Tagatose 1,6-bisphosphate. CTP + D-Tagatose 6-phosphate <=> CDP + D-Tagatose 1,6-bisphosphate (R03237, EC 2.7.1.11). Catalysed by 6-phosphofructokinase 1: Pfk.
  D-Tagatose 6-phosphate <=> D-Tagatose 1,6-bisphosphate. UTP + D-Tagatose 6-phosphate <=> UDP + D-Tagatose 1,6-bisphosphate (R03238, EC 2.7.1.11). Catalysed by 6-phosphofructokinase 1: Pfk.
  D-Tagatose 6-phosphate <=> D-Tagatose 1,6-bisphosphate. ITP + D-Tagatose 6-phosphate <=> IDP + D-Tagatose 1,6-bisphosphate (R03239, EC 2.7.1.11). Catalysed by 6-phosphofructokinase 1: Pfk.
  Lactose => alpha-D-Glucose + D-Galactose. Lactose + H2O <=> alpha-D-Glucose + D-Galactose (R01678, EC 3.2.1.23). Catalysed by beta-galactosidase: 112127636.
  alpha-D-Glucose <=> alpha-D-Glucose 6-phosphate. ATP + alpha-D-Glucose <=> ADP + alpha-D-Glucose 6-phosphate (R01786, EC 2.7.1.1). Catalysed by hexokinase: Hex-A (106661784).
  alpha-D-Glucose 6-phosphate <=> alpha-D-Glucose. alpha-D-Glucose 6-phosphate + H2O <=> alpha-D-Glucose + Orthophosphate (R01788, EC 3.1.3.9). Catalysed by glucose-6-phosphatase: G6P (106664546).
  Sucrose => D-Glucose + D-Fructose. Sucrose + H2O <=> D-Fructose + D-Glucose (R00801, EC 3.2.1.20). Catalysed by lysosomal alpha-glucosidase: 106663068.
  D-Glucose 1-phosphate <=> UDP-glucose. UTP + D-Glucose 1-phosphate <=> Diphosphate + UDP-glucose (R00289, EC 2.7.7.9). Catalysed by UTP--glucose-1-phosphate uridylyltransferase: UGP (106667804).
  D-Glucose 1-phosphate <=> alpha-D-Glucose 6-phosphate (R00959, EC 5.4.2.2). Catalysed by phosphoglucomutase: Pgm1 (106660918), 106663835; phosphoglucomutase / phosphopentomutase: Pgm2a (106668032).

Name of this pathway: Galactose metabolism - Cimex lectularius (bed bug)
KEGG pathway clec00052
Class: Metabolism > Carbohydrate metabolism
